Organism: Pseudomonas alkylphenolica. Proteins placed by automatic annotation (unreviewed entries).

Member: cysteine desulfurase (EC 2.8.1.7). Genes: iscS (GPJ81_21855, A0A077FHG6)
  (sulfur carrier)-H + L-cysteine = (sulfur carrier)-SH + L-alanine [RHEA:43892]

Pathway: iron-sulfur cluster biosynthesis (cofactor biosynthesis) in Pseudomonas alkylphenolica.
